ATP6AP2
Organism: Drosophila melanogaster
Protein name: ATPase H(+)-transporting accessory protein 2

Receptors in cell-cell communication lists:
1. ATP6AP2 (ATPase H(+)-transporting accessory protein 2): listed by FlyPhoneDB2; other; low rank; prediction
2. CG1371: listed by FlyPhoneDB2; other; low rank; prediction
3. CG7565: listed by FlyPhoneDB2; other; low rank; prediction
4. Cad74A: listed by FlyPhoneDB2; other; low rank; prediction
5. GlcAT-P (Galactosylgalactosylxylosylprotein 3-beta-glucuronosyltransferase P): listed by FlyPhoneDB2; other; low rank; prediction
6. Pgant1 (Polypeptide N-acetylgalactosaminyltransferase 1): listed by FlyPhoneDB2; other; low rank; prediction
7. Ptp10D (Tyrosine-protein phosphatase 10D): listed by FlyPhoneDB2; other; low rank; prediction
8. Ptp4E: listed by FlyPhoneDB2; other; low rank; prediction
9. Sb (Serine proteinase stubble): listed by FlyPhoneDB2; other; low rank; prediction
10. Sdc (Syndecan): listed by FlyPhoneDB2; other; low rank; prediction
11. Tango1 (Transport and Golgi organization protein 1): listed by FlyPhoneDB2; other; low rank; prediction
12. VhaAC45 (V-type proton ATPase subunit S1): listed by FlyPhoneDB2; other; low rank; prediction